EMBL GEMs Streptacidiphilus melanogenes NBRC 103184: PHAs Metabolism
Organism: Streptacidiphilus melanogenes NBRC 103184
6 reactions and 1 gene.
The model file names no subsystems; reactions are grouped by the subsystem or pathway that their identifiers have in BiGG, VMH, KEGG or MetaCyc, so a group may be only a fragment of its pathway.

1. 3 Hydroxyacyl ACPCoA Transacylase (3HAACOAT120)
   (R)-3-Hydroxydodecanoyl-[acyl-carrier protein] + CoA <=> Acyl carrier protein + (R)-3-Hydroxydodecanoyl-CoA  (cytosol)

2. 3 Hydroxyacyl ACPCoA Transacylase (3HAACOAT140)
   (R)-3-Hydroxytetradecanoyl-[acyl-carrier protein] + CoA <=> Acyl carrier protein + (R)-3-hydroxytetradecanoyl-coa  (cytosol)

3. 3 Hydroxyacyl ACPCoA Transacylase (3HAACOAT80)
   (R)-3-Hydroxyoctanoyl-[acyl-carrier protein] + CoA <=> Acyl carrier protein + (R)-Hydroxyoctanoyl-CoA  (cytosol)

4. 3R  3 Hydroxyacyl CoANADP oxidoreductase (RHACOAR80), EC 1.1.1.36
   3-Oxooctanoyl-CoA + H+ + NADPH <=> NADP+ + (R)-Hydroxyoctanoyl-CoA  (cytosol)
   Genes: WP_042380640.1

5. 3R  3 Hydroxyacyl CoANADP oxidoreductase (RHACOAR140), EC 1.1.1.36
   3-Oxotetradecanoyl-CoA + H+ + NADPH <=> NADP+ + (R)-3-hydroxytetradecanoyl-coa  (cytosol)
   Genes: WP_042380640.1

6. R  Hydroxyacyl CoANADP oxidoreductase (RHACOAR120)
   3-Oxododecanoyl-CoA + H+ + NADPH <=> NADP+ + (R)-3-Hydroxydodecanoyl-CoA  (cytosol)
   Genes: WP_042380640.1